Glycolysis in Hydrogenivirga caldilitoris

Class: Carbohydrate degradation. Proteins placed by automatic annotation (unreviewed entries).

Sub-pathway: D-glyceraldehyde 3-phosphate and glycerone phosphate from D-glucose
Step 3 of 4: 6-phosphofructokinase (EC 2.7.1.11). Genes: pfkA (BCF55_0193, A0A497XNR0)
  beta-D-fructose 6-phosphate + ATP = beta-D-fructose 1,6-bisphosphate + ADP + H(+) [RHEA:16109]

Sub-pathway: D-glyceraldehyde 3-phosphate from glycerone phosphate
Step 1 of 1: triose-phosphate isomerase (EC 5.3.1.1). Genes: tpiA (BCF55_0550, A0A497XT27)
  D-glyceraldehyde 3-phosphate = dihydroxyacetone phosphate [RHEA:18585]

Sub-pathway: pyruvate from D-glyceraldehyde 3-phosphate
Step 2 of 5: phosphoglycerate kinase (EC 2.7.2.3). Genes: pgk (BCF55_0291, A0A497XPI6)
  (2R)-3-phosphoglycerate + ATP = (2R)-3-phospho-glyceroyl phosphate + ADP [RHEA:14801]
Step 3 of 5: phosphoglycerate mutase (2,3-diphosphoglycerate-dependent) (EC 5.4.2.11); phosphoglycerate mutase (2,3-diphosphoglycerate-independent) (EC 5.4.2.12). Genes: apgM (BCF55_1213, A0A497XPP6)
  (2R)-2-phosphoglycerate = (2R)-3-phosphoglycerate [RHEA:15901]
Step 4 of 5: phosphopyruvate hydratase (EC 4.2.1.11). Genes: eno (BCF55_0367, A0A497XT67)
  (2R)-2-phosphoglycerate = phosphoenolpyruvate + H2O [RHEA:10164]
